luteolin biosynthesis

Organism: Amborella trichopoda
Source: AmborellaCyc enzyme list, placed on PMN pathways by enzyme name (computationally predicted pathway/genome database)

Reactions in order:
1. (2S)-naringenin + 2-oxoglutarate + dioxygen => apigenin + succinate + CO2 + H2O + H+ (EC 1.14.11.22; RXN-7686)
   enzyme: flavone synthase, encoded by V1.0_SCAFFOLD00022.289, V1.0_SCAFFOLD00022.295
2. (2S)-naringenin + dioxygen + NADPH => apigenin + NADP+ + 2 H2O (EC 1.14.13; RXN-7650)
   enzyme: flavone synthase, encoded by V1.0_SCAFFOLD00022.289, V1.0_SCAFFOLD00022.295
3. apigenin + a reduced [NADPH-hemoprotein reductase] + dioxygen => luteolin + an oxidized [NADPH-hemoprotein reductase] + H2O (EC 1.14.14.82; RXN66-587)
   no enzyme is linked to this step in the database
   follows step 1
4. (2S)-naringenin + dioxygen + NADPH => (2S)-eriodictyol + NADP+ + H2O (EC 1.14.14.82; RXN-7652)
   enzyme: flavonoid 3'-monooxygenase, encoded by V1.0_SCAFFOLD00027.36, V1.0_SCAFFOLD00110.124, V1.0_SCAFFOLD00024.289, V1.0_SCAFFOLD00024.291, V1.0_SCAFFOLD00057.144, V1.0_SCAFFOLD00047.173, V1.0_SCAFFOLD00066.183
5. (2S)-eriodictyol + 2-oxoglutarate + dioxygen => luteolin + succinate + CO2 + H2O (EC 1.14.11.22; RXN-7687)
   enzyme: flavone synthase, encoded by V1.0_SCAFFOLD00022.289, V1.0_SCAFFOLD00022.295
6. H+ + (2S)-eriodictyol + NADPH + dioxygen => luteolin + NADP+ + 2 H2O (EC 1.14.13; RXN-7653)
   enzyme: flavone synthase, encoded by V1.0_SCAFFOLD00022.289, V1.0_SCAFFOLD00022.295
   follows step 4

Genes (9): V1.0_SCAFFOLD00022.289, V1.0_SCAFFOLD00022.295, V1.0_SCAFFOLD00027.36, V1.0_SCAFFOLD00110.124, V1.0_SCAFFOLD00024.289, V1.0_SCAFFOLD00024.291, V1.0_SCAFFOLD00057.144, V1.0_SCAFFOLD00047.173, V1.0_SCAFFOLD00066.183

Identifier: PWY-5060
Pathway class: Flavone Biosynthesis
Linked pathways: (2S)-naringenin -> flavonoid biosynthesis
Evidence in the reference record: experimental
References: PMID 10652133, 3738520, 11130659, 11516175, 16137727, 2221917, 12782296, 11773526

Summary (from the reference record of this pathway):
General background: Flavones such as apigenin and luteolin represent one of the most abundant and important subclasses of the 9000 flavonoids described so far [PMID 10652133]. Flavones belong to the most widespread compounds in plants and have been found in all major land-plant lineages. The biosynthesis of flavones has been studied intensively because of their contribution to unique physiological and developmental processes in plants. Luteolin has a defined role as a signalling molecule involved in the induction and expression of nodulation genes [PMID 3738520]. Flavones in general have been demonstrated to be significantly involved in the evolvement of the preferred attractant for bee pollinators, i.e. blue flower colours which are restricted to the higher developed angiosperm plant families [PMID 11130659]. In addition, flavones possess antioxidative activity [PMID 11516175] frequently employed in the prevention of cancer and coronary heart disease [PMID 16137727]. About the pathway: The oxidation of flavanones to flavones is catalyzed by flavone synthases introducing a double bound between the C atoms 2 and 3 of the C-ring. Interestingly, the biosynthesis of flavone is carried out by two completely different flavone synthases, i.e. flavone synthase I (EC 1.14.11.22) and flavone synthase II. While flavone synthase II (FNS II), a membrane bound cytochrome P450 dependent monooxygenase is found in many plant families the soluble dioxygenase flavone synthase I (FNS I) has only been isolated from members of the Apiacea family to date [PMID 2221917]. FNS I belongs to the family of 2-oxoglutarate-dependent dioxygenases which are involved in many different metabolic processes of plants, bacteria, fungi and animals [PMID 11516175]. Among the five 2-oxoglutarate-dependent enzymes involved in flavonoid biosynthesis (compare flavonol biosynthesis) FNS I is considered highly pathway specific because of its distinct substrate specificity [PMID 12782296]. The flavone synthases I and II catalyze the 2,3-desaturation of the flavanone in one step, i.e. the formation of apigenin from naringnin and luteollin from eriodictyol, respectively (this pathway). Although it had been suggested that FSN I may catalyze a sequential C3 hydroxylation and dehydration a vicinal desaturation without the release of a free intermediate was experimentally verified [PMID 12782296]. The formation of the dihydroxylated B-ring compound luteolin requires an additional hydroxylation step carried out by the cytochrome P450 dependent monooxygenase flavonoid 3'(β)-hydroxylase [PMID 11773526]. The two possible routes leading to luteolin (via eridictyol or apigenin) are displayed in this pathway.
